A KEGG organism pathway
Organism: Weissella paramesenteroides (Prokaryotes > Bacteria > Bacilli > Weissella)
Genes are placed on KEGG's reference pathway by orthology. The organism may not use every step.

[Reaction sequence 1]
1. Pyruvate + Thiamin diphosphate => 2-(alpha-Hydroxyethyl)thiamine diphosphate. Pyruvate + Thiamin diphosphate <=> 2-(alpha-Hydroxyethyl)thiamine diphosphate + CO2 (R00014, EC 1.2.4.1). Catalysed by pyruvate dehydrogenase E1 component subunit alpha: CO680_03105; pyruvate dehydrogenase E1 component subunit beta: CO680_03110.
2. 2-(alpha-Hydroxyethyl)thiamine diphosphate + Enzyme N6-(lipoyl)lysine <=> [Dihydrolipoyllysine-residue acetyltransferase] S-acetyldihydrolipoyllysine + Thiamin diphosphate (R03270, EC 1.2.4.1). Catalysed by pyruvate dehydrogenase E1 component subunit alpha: CO680_03105; pyruvate dehydrogenase E1 component subunit beta: CO680_03110.
3. [Dihydrolipoyllysine-residue acetyltransferase] S-acetyldihydrolipoyllysine => Acetyl-CoA + Enzyme N6-(dihydrolipoyl)lysine. Acetyl-CoA + Enzyme N6-(dihydrolipoyl)lysine <=> CoA + [Dihydrolipoyllysine-residue acetyltransferase] S-acetyldihydrolipoyllysine (R02569, EC 2.3.1.12). Catalysed by pyruvate dehydrogenase E2 component (dihydrolipoyllysine-residue acetyltransferase): CO680_03115.
* Alternative to steps 1-3: Pyruvate => Acetyl-CoA. Pyruvate + CoA + NAD+ <=> Acetyl-CoA + CO2 + NADH + H+ (R00209, EC 1.2.1.104). Catalysed by pyruvate dehydrogenase E1 component subunit alpha: CO680_03105; pyruvate dehydrogenase E1 component subunit beta: CO680_03110; dihydrolipoyl dehydrogenase: lpdA (CO680_03120); pyruvate dehydrogenase E2 component (dihydrolipoyllysine-residue acetyltransferase): CO680_03115.
4. Enzyme N6-(dihydrolipoyl)lysine <=> Enzyme N6-(lipoyl)lysine. Enzyme N6-(dihydrolipoyl)lysine + NAD+ <=> Enzyme N6-(lipoyl)lysine + NADH + H+ (R07618, EC 1.8.1.4). Catalysed by dihydrolipoyl dehydrogenase: lpdA.

[Further reactions]
* Dihydrolipoylprotein <=> Lipoylprotein. Dihydrolipoylprotein + NAD+ <=> Lipoylprotein + NADH + H+ (R03815, EC 1.8.1.4). Catalysed by dihydrolipoyl dehydrogenase: lpdA.
* (R)-Lipoate => Lipoyl-AMP. ATP + (R)-Lipoate <=> Diphosphate + Lipoyl-AMP (R07770, EC 6.3.1.20). Catalysed by lipoate---protein ligase: CO680_03100.
* Octanoic acid => [Lipoyl-carrier protein E2]-N6-octanoyl-L-lysine. ATP + Octanoic acid + Lipoyl-carrier protein E2 <=> [Lipoyl-carrier protein E2]-N6-octanoyl-L-lysine + AMP + Diphosphate (R12429, EC 6.3.1.20). Catalysed by lipoate---protein ligase: CO680_03100.
* (R)-Lipoate => Lipoylprotein. ATP + (R)-Lipoate + Glycine cleavage system H <=> Lipoylprotein + AMP + Diphosphate (R12433, EC 6.3.1.20). Catalysed by lipoate---protein ligase: CO680_03100.
* Dihydrolipoate => Dihydrolipoyl-AMP. ATP + Dihydrolipoate <=> Dihydrolipoyl-AMP + Diphosphate (R12434). Catalysed by lipoate---protein ligase: CO680_03100.
* (R)-Lipoate => Enzyme N6-(lipoyl)lysine. ATP + (R)-Lipoate + Lipoyl-carrier protein E2 <=> Enzyme N6-(lipoyl)lysine + AMP + Diphosphate (R12449, EC 6.3.1.20). Catalysed by lipoate---protein ligase: CO680_03100.

Name of this pathway: Lipoic acid metabolism - Weissella paramesenteroides
KEGG pathway wpa00785
Class: Metabolism > Metabolism of cofactors and vitamins

[Modules complete in this genome]
* Pyruvate oxidation, pyruvate => acetyl-CoA (M00307)
